Gallimonas_merdigallinarum_corn_gapFilled_adapted (ParkinsonLab/Chicken_microbiome): S-methyl-5-thio-alpha-D-ribose 1-phosphate degradation II
Organism: Candidatus Gallimonas merdigallinarum
3 reactions and 2 genes.

- MTTL + O-Acetyl-L-homoserine -> H+ + L-Methionine + Acetate in the cytosol. O-acetyl-L-homoserine:methanethiol 3-amino-3-carboxypropyltransferase (EC 2.5.1.49), encoded by k141_210_1556_543. KEGG R00651; MetaNetX MNXR95634.
- O-Acetyl-L-homoserine + H2S -> Acetate + Homocysteine in the cytosol. O-acetyl-L-homoserine:hydrogen sulfide S-(3-amino-3-carboxypropyl)transferase (EC 2.5.1.49), encoded by k141_210_1556_543. KEGG R01287; MetaNetX MNXR95631.
- O-Acetyl-L-serine + H2S2O3 + trdrd -> H+ + Acetate + L-Cysteine + Sulfite + trdox in the cytosol. O3-acetyl-L-serine:thiosulfate 2-amino-2-carboxyethyltransferase (reducing, L-cysteine-forming) (EC 2.5.1.47), encoded by k141_210_1556_543 or k141_870_942_1862. KEGG R04859; MetaNetX MNXR95636.